Selenocysteinyl-tRNA(Sec) biosynthesis in Thermoflavimicrobium daqui

Class: Aminoacyl-tRNA biosynthesis. Proteins placed by automatic annotation (unreviewed entries).

Sub-pathway: L-seryl-tRNA(Sec) from L-serine and tRNA(Sec)
Step 1 of 1: serine--tRNA ligase (EC 6.1.1.11). Genes: serS (DL897_12145, A0A364K3M2)
  tRNA(Ser) + L-serine + ATP = L-seryl-tRNA(Ser) + AMP + diphosphate + H(+) [RHEA:12292]
  tRNA(Sec) + L-serine + ATP = L-seryl-tRNA(Sec) + AMP + diphosphate + H(+) [RHEA:42580]
